Organism: Colletotrichum musicola. Proteins placed by automatic annotation (unreviewed entries).

Sub-pathway: L-histidine from 5-phospho-alpha-D-ribose 1-diphosphate
Step 1 of 9: ATP phosphoribosyltransferase (EC 2.4.2.17). Genes: CMUS01_02072 (A0A8H6NVR1)
  1-(5-phospho-beta-D-ribosyl)-ATP + diphosphate = 5-phospho-alpha-D-ribose 1-diphosphate + ATP [RHEA:18473]
Step 3 of 9: phosphoribosyl-AMP cyclohydrolase (EC 3.5.4.19); phosphoribosyl-ATP diphosphatase (EC 3.6.1.31); histidinol dehydrogenase (EC 1.1.1.23). Genes: CMUS01_01323 (A0A8H6NXA5)
  1-(5-phospho-beta-D-ribosyl)-5'-AMP + H2O = 1-(5-phospho-beta-D-ribosyl)-5-[(5-phospho-beta-D-ribosylamino)methylideneamino]imidazole-4-carboxamide [RHEA:20049]
  1-(5-phospho-beta-D-ribosyl)-ATP + H2O = 1-(5-phospho-beta-D-ribosyl)-5'-AMP + diphosphate + H(+) [RHEA:22828]
  L-histidinol + 2 NAD(+) + H2O = L-histidine + 2 NADH + 3 H(+) [RHEA:20641]
Step 4 of 9: 1-(5-phosphoribosyl)-5-[(5-phosphoribosylamino)methylideneamino]imidazole-4-carboxamide isomerase (EC 5.3.1.16). Genes: CMUS01_09925 (A0A8H6K4X1)
  1-(5-phospho-beta-D-ribosyl)-5-[(5-phospho-beta-D-ribosylamino)methylideneamino]imidazole-4-carboxamide = 5-[(5-phospho-1-deoxy-D-ribulos-1-ylimino)methylamino]-1-(5-phospho-beta-D-ribosyl)imidazole-4-carboxamide [RHEA:15469]
Step 5 of 9: imidazole glycerol-phosphate synthase (EC 4.3.2.10); glutaminase (EC 3.5.1.2). Genes: CMUS01_10248 (A0A8H6K520)
  5-[(5-phospho-1-deoxy-D-ribulos-1-ylimino)methylamino]-1-(5-phospho-beta-D-ribosyl)imidazole-4-carboxamide + L-glutamine = D-erythro-1-(imidazol-4-yl)glycerol 3-phosphate + 5-amino-1-(5-phospho-beta-D-ribosyl)imidazole-4-carboxamide + L-glutamate + H(+) [RHEA:24793]
  L-glutamine + H2O = L-glutamate + NH4(+) [RHEA:15889]
Step 6 of 9: imidazoleglycerol-phosphate dehydratase (EC 4.2.1.19). Genes: CMUS01_00390 (A0A8H6NYT8)
  D-erythro-1-(imidazol-4-yl)glycerol 3-phosphate = 3-(imidazol-4-yl)-2-oxopropyl phosphate + H2O [RHEA:11040]
Step 8 of 9: histidinol-phosphatase (EC 3.1.3.15). Genes: CMUS01_01072 (A0A8H6NXK6)
  L-histidinol phosphate + H2O = L-histidinol + phosphate [RHEA:14465]

Pathway: L-histidine biosynthesis (amino-acid biosynthesis) in Colletotrichum musicola.
